Organism: Fragaria vesca subsp. Vesca
Source: Fvesca_vescaCyc enzyme list, placed on PMN pathways by enzyme name (computationally predicted pathway/genome database)

Steps:
1. D-glucopyranose 6-phosphate => 1D-myo-inositol 3-monophosphate (EC 5.5.1.4)
   enzyme: inositol-3-phosphate synthase, encoded by FvH4_1g21450
2. myo-inositol + ATP => H+ + 1D-myo-inositol 3-monophosphate + ADP (EC 2.7.1.64)
   enzyme: myo-inositol 3-kinase, encoded by FvH4_3g38550
3. 1D-myo-inositol 3-monophosphate + ATP => H+ + D-myo-inositol (3,4)-bisphosphate + ADP
   no enzyme is linked to this step in the database
   follows step 1
4. D-myo-inositol (3,4)-bisphosphate + ATP => H+ + D-myo-inositol (3,4,6)-trisphosphate + ADP
   no enzyme is linked to this step in the database
5. D-myo-inositol (3,4,6)-trisphosphate + ATP => H+ + D-myo-inositol (3,4,5,6)-tetrakisphosphate + ADP
   no enzyme is linked to this step in the database
6. D-myo-inositol (3,4,5,6)-tetrakisphosphate + ATP => H+ + D-myo-inositol 1,3,4,5,6-pentakisphosphate + ADP (EC 2.7.1.134)
   enzyme: inositol-tetrakisphosphate 1-kinase, encoded by FvH4_7g34131, FvH4_5g22490, FvH4_5g33450, FvH4_2g03090
7. ATP + D-myo-inositol 1,3,4,5,6-pentakisphosphate => ADP + phytate + H+ (EC 2.7.1.158)
   enzyme: inositol-1,3,4,5,6-pentakisphosphate 2-kinase, encoded by FvH4_2g39440, FvH4_5g22490

Genes (7): FvH4_1g21450, FvH4_3g38550, FvH4_7g34131, FvH4_5g22490, FvH4_5g33450, FvH4_2g03090, FvH4_2g39440

The pathway described above is: 1D-myo-inositol hexakisphosphate biosynthesis III (Spirodela polyrrhiza)

Identifier: PWY-4661
Synonyms: lipid-independent phytic acid biosynthesis; lipid-independent InsP6 biosynthesis; lipid-independent phytate biosynthesis; hexakisphosphate biosynthesis (lipid-independent); phytate biosynthesis
Pathway class: Phytate Biosynthesis
Linked pathways: myo-inositol -> myo-inositol biosynthesis
Evidence in the reference record: computational

Summary (from the reference record of this pathway):
General Information: Phytate (phytic acid) is the most abundant myo-inositol phosphate (hexakisphosphate) in plant cells. Phytate serves as a storage form of myo-inositol, phosphate and mineral nutrients for utilization during seed germination and seedling growth. It is deposited within single-membrane storage organelles referred to as protein bodies and is usually present as mixed complexes with minerals (K+, Mg2+, Ca2+, Fe2+, Zn2+) known as phytin [PMID 11590064, 8744268]. Up to 80% of the total seed phosphorus is stored in phytin [PMID 15700415]. Although phytate is found in large quantities in seeds, it is also present in other plant tissues and organs such as pollen, roots, tuber and turions (for review see [PMID 14568069]). The potential of phytate to form very stable complexes with mineral and proteins confers upon this molecule its notorious antinutritional properties. Humans and monogastric animals lack the hydrolytic phytases in their digestive tract. Therefore, the high concentrations of phytate in food grains and its ability to chelate mineral cations compromise mineral absorption. Undigested phytate in animal waste also contributes to eutrophication and environmental phosphorus pollution [PMID 11590064, 11906835]. Currently, little is known of the biosynthesis of phytate. There appears to be several routes of synthesis: a lipid-dependent route which uses Ins(1,4,5)P3 produced from phosphatidylinositol 4,5-biphosphate hydrolysis by phospholipase C, and a lipid-independent route relying on the phosphorylation of myo-inositol or Ins(3)P. This Pathway in Plants: To date the biosynthesis of phytate following this pathway has only been fully reported in the aquatic monocotyledonous plant Spirodela polyrhiza [PMID 8660287] and differs from that reported in the slime mould Dictyostelium discoideum (which goes via Ins(3,4,5)P3 instead of Ins(3,4,6)P3 in this pathway). The sequence of conversions from Ins(3)P1 to phytate has been evidenced by feeding radiolabeled inositol phosphates to Spirodela polyrhiza. No enzymes are available for this organism. Several enzymes have been characterized in maize where this pathway is likely to occur [PMID 15237968, 12586875, 15918884]. Ins(3)P1 can be obtained from two different routes: the conversion of glucose-6-phosphate or myo-inositol. The first reaction is performed by an Ins(3)P1 synthase (MIPS) [PMID 15237968]. The second reaction is catalyzed by a myo-inositol kinase [PMID 15918884]. The enzymes allowing the conversion of Ins(3)P1 to phytate in this pathway have not been characterized in great detail as yet. However a myo-inositol polyphosphate kinase has been detected in maize which phosphorylates Ins(3,4,5,6)P4. Unfortunately, the exact nature of the kinase activity of this enzyme is not yet know as the reaction product have not been characterized [PMID 12586875].
